Organism: Candidatus Aquirickettsiella gammari. Proteins placed by automatic annotation (unreviewed entries).

Sub-pathway: CTP from cytidine
Step 1 of 3: uridine/cytidine kinase (EC 2.7.1.48). Genes: udk (CFE62_003825, A0A370CJG5)
  uridine + ATP = UMP + ADP + H(+) [RHEA:16825]
  cytidine + ATP = CMP + ADP + H(+) [RHEA:24674]

Pathway: CTP biosynthesis via salvage pathway (pyrimidine metabolism) in Candidatus Aquirickettsiella gammari.
